# Valine, leucine and isoleucine degradation - Shewanella maritima
KEGG pathway smai00280
Organism: Shewanella maritima (Prokaryotes > Bacteria > other Gammaproteobacteria > Shewanella)
Genes are placed on KEGG's reference pathway by orthology. The organism may not use every step.
Class: Metabolism > Amino acid metabolism

Leucine degradation, leucine => acetoacetate + acetyl-CoA (module M00036, complete in this genome)
1. L-Leucine <=> 4-Methyl-2-oxopentanoate. L-Leucine + 2-Oxoglutarate <=> 4-Methyl-2-oxopentanoate + L-Glutamate (R01090, EC 2.6.1.42). Catalysed by branched-chain amino acid aminotransferase: EXU30_12815.
2. 4-Methyl-2-oxopentanoate + Enzyme N6-(lipoyl)lysine => [Dihydrolipoyllysine-residue (2-methylpropanoyl)transferase] S-(3-methylbutanoyl)dihydrolipoyllysine. 4-Methyl-2-oxopentanoate + Thiamin diphosphate <=> 3-Methyl-1-hydroxybutyl-ThPP + CO2 (R07601, EC 1.2.4.4). Catalysed by 2-oxoisovalerate dehydrogenase E1 component subunit alpha: EXU30_19365; 2-oxoisovalerate dehydrogenase E1 component subunit beta: EXU30_19370. Then: 3-Methyl-1-hydroxybutyl-ThPP + Enzyme N6-(lipoyl)lysine <=> [Dihydrolipoyllysine-residue (2-methylpropanoyl)transferase] S-(3-methylbutanoyl)dihydrolipoyllysine + Thiamin diphosphate (R07602, EC 1.2.4.4). Catalysed by 2-oxoisovalerate dehydrogenase E1 component subunit alpha: EXU30_19365; 2-oxoisovalerate dehydrogenase E1 component subunit beta: EXU30_19370.
3. [Dihydrolipoyllysine-residue (2-methylpropanoyl)transferase] S-(3-methylbutanoyl)dihydrolipoyllysine => 3-Methylbutanoyl-CoA + Enzyme N6-(dihydrolipoyl)lysine. 3-Methylbutanoyl-CoA + Enzyme N6-(dihydrolipoyl)lysine <=> CoA + [Dihydrolipoyllysine-residue (2-methylpropanoyl)transferase] S-(3-methylbutanoyl)dihydrolipoyllysine (R04097, EC 2.3.1.168). Catalysed by 2-oxoisovalerate dehydrogenase E2 component (dihydrolipoyl transacylase): EXU30_19375.
4. Enzyme N6-(dihydrolipoyl)lysine => Enzyme N6-(lipoyl)lysine. Enzyme N6-(dihydrolipoyl)lysine + NAD+ <=> Enzyme N6-(lipoyl)lysine + NADH + H+ (R07618, EC 1.8.1.4). Catalysed by dihydrolipoyl dehydrogenase: lpdA (EXU30_11520).
5. From the product of step 3: 3-Methylbutanoyl-CoA => 3-Methylcrotonyl-CoA. 3-Methylbutanoyl-CoA + FAD <=> 3-Methylcrotonyl-CoA + FADH2 (R04095, EC 1.3.8.4, 1.3.8.7). Catalysed by acyl-CoA dehydrogenase: EXU30_10130; isovaleryl-CoA dehydrogenase: EXU30_15780.
6. 3-Methylcrotonyl-CoA => 3-Methylglutaconyl-CoA. ATP + 3-Methylcrotonyl-CoA + HCO3- <=> ADP + Orthophosphate + 3-Methylglutaconyl-CoA (R04138, EC 6.4.1.4). Catalysed by 3-methylcrotonyl-CoA carboxylase alpha subunit: EXU30_15765; 3-methylcrotonyl-CoA carboxylase beta subunit: EXU30_15775.
7. 3-Methylglutaconyl-CoA <=> (S)-3-Hydroxy-3-methylglutaryl-CoA. (S)-3-Hydroxy-3-methylglutaryl-CoA <=> 3-Methylglutaconyl-CoA + H2O (R02085, EC 4.2.1.18). Catalysed by methylglutaconyl-CoA hydratase: EXU30_15770.
8. (S)-3-Hydroxy-3-methylglutaryl-CoA => Acetoacetate. (S)-3-Hydroxy-3-methylglutaryl-CoA <=> Acetyl-CoA + Acetoacetate (R01360, EC 4.1.3.4). Catalysed by hydroxymethylglutaryl-CoA lyase: EXU30_15760.

Further reactions
  L-Leucine <=> 4-Methyl-2-oxopentanoate. L-Leucine + H2O + NAD+ <=> 4-Methyl-2-oxopentanoate + Ammonia + NADH + H+ (R01088, EC 1.4.1.9). Catalysed by leucine dehydrogenase: EXU30_19120.
  3-Methyl-2-oxobutanoic acid + Thiamin diphosphate => 2-Methyl-1-hydroxypropyl-ThPP. 3-Methyl-2-oxobutanoic acid + Thiamin diphosphate <=> 2-Methyl-1-hydroxypropyl-ThPP + CO2 (R07599, EC 1.2.4.4). Catalysed by 2-oxoisovalerate dehydrogenase E1 component subunit alpha: EXU30_19365; 2-oxoisovalerate dehydrogenase E1 component subunit beta: EXU30_19370.
  2-Methyl-1-hydroxypropyl-ThPP + Enzyme N6-(lipoyl)lysine <=> [Dihydrolipoyllysine-residue (2-methylpropanoyl)transferase] S-(2-methylpropanoyl)dihydrolipoyllysine + Thiamin diphosphate (R07600, EC 1.2.4.4). Catalysed by 2-oxoisovalerate dehydrogenase E1 component subunit alpha: EXU30_19365; 2-oxoisovalerate dehydrogenase E1 component subunit beta: EXU30_19370.
  (S)-3-Methyl-2-oxopentanoic acid + Thiamin diphosphate => 2-Methyl-1-hydroxybutyl-ThPP. (S)-3-Methyl-2-oxopentanoic acid + Thiamin diphosphate <=> 2-Methyl-1-hydroxybutyl-ThPP + CO2 (R07603, EC 1.2.4.4). Catalysed by 2-oxoisovalerate dehydrogenase E1 component subunit alpha: EXU30_19365; 2-oxoisovalerate dehydrogenase E1 component subunit beta: EXU30_19370.
  Enzyme N6-(lipoyl)lysine + 2-Methyl-1-hydroxybutyl-ThPP => [Dihydrolipoyllysine-residue (2-methylpropanoyl)transferase] S-(2-methylbutanoyl)dihydrolipoyllysine + Thiamin diphosphate. 2-Methyl-1-hydroxybutyl-ThPP + Enzyme N6-(lipoyl)lysine <=> [Dihydrolipoyllysine-residue (2-methylpropanoyl)transferase] S-(2-methylbutanoyl)dihydrolipoyllysine + Thiamin diphosphate (R07604, EC 1.2.4.4). Catalysed by 2-oxoisovalerate dehydrogenase E1 component subunit alpha: EXU30_19365; 2-oxoisovalerate dehydrogenase E1 component subunit beta: EXU30_19370.
  [Dihydrolipoyllysine-residue (2-methylpropanoyl)transferase] S-(2-methylbutanoyl)dihydrolipoyllysine => (S)-2-Methylbutanoyl-CoA + Enzyme N6-(dihydrolipoyl)lysine. (S)-2-Methylbutanoyl-CoA + Enzyme N6-(dihydrolipoyl)lysine <=> CoA + [Dihydrolipoyllysine-residue (2-methylpropanoyl)transferase] S-(2-methylbutanoyl)dihydrolipoyllysine (R03174, EC 2.3.1.168). Catalysed by 2-oxoisovalerate dehydrogenase E2 component (dihydrolipoyl transacylase): EXU30_19375.
  (S)-2-Methylbutanoyl-CoA => 2-Methylbut-2-enoyl-CoA. (S)-2-Methylbutanoyl-CoA + Acceptor <=> 2-Methylbut-2-enoyl-CoA + Reduced acceptor (R03172, EC 1.3.8.7). Catalysed by acyl-CoA dehydrogenase: EXU30_10130.
  2-Methylbut-2-enoyl-CoA => (2S,3S)-3-Hydroxy-2-methylbutanoyl-CoA. (2S,3S)-3-Hydroxy-2-methylbutanoyl-CoA <=> 2-Methylbut-2-enoyl-CoA + H2O (R04204, EC 4.2.1.17). Catalysed by 3-hydroxyacyl-CoA dehydrogenase / enoyl-CoA hydratase / 3-hydroxybutyryl-CoA epimerase: fadJ (EXU30_16505); 3-hydroxyacyl-CoA dehydrogenase / enoyl-CoA hydratase / 3-hydroxybutyryl-CoA epimerase / enoyl-CoA isomerase: fadB (EXU30_10425).
  (2S,3S)-3-Hydroxy-2-methylbutanoyl-CoA <=> 2-Methylacetoacetyl-CoA. (2S,3S)-3-Hydroxy-2-methylbutanoyl-CoA + NAD+ <=> 2-Methylacetoacetyl-CoA + NADH + H+ (R04203, EC 1.1.1.35). Catalysed by 3-hydroxyacyl-CoA dehydrogenase / enoyl-CoA hydratase / 3-hydroxybutyryl-CoA epimerase: fadJ; 3-hydroxyacyl-CoA dehydrogenase / enoyl-CoA hydratase / 3-hydroxybutyryl-CoA epimerase / enoyl-CoA isomerase: fadB.
  2-Methylacetoacetyl-CoA => Propanoyl-CoA + Acetyl-CoA. Propanoyl-CoA + Acetyl-CoA <=> CoA + 2-Methylacetoacetyl-CoA (R00927, EC 2.3.1.16). Catalysed by acetyl-CoA acyltransferase: fadA (EXU30_10420), fadI (EXU30_16500).
  Acetyl-CoA <=> Acetoacetyl-CoA. 2 Acetyl-CoA <=> CoA + Acetoacetyl-CoA (R00238, EC 2.3.1.16, 2.3.1.9). Catalysed by acetyl-CoA C-acetyltransferase: EXU30_17495; acetyl-CoA acyltransferase: fadA, fadI.
  [Dihydrolipoyllysine-residue (2-methylpropanoyl)transferase] S-(2-methylpropanoyl)dihydrolipoyllysine => 2-Methylpropanoyl-CoA + Enzyme N6-(dihydrolipoyl)lysine. 2-Methylpropanoyl-CoA + Enzyme N6-(dihydrolipoyl)lysine <=> CoA + [Dihydrolipoyllysine-residue (2-methylpropanoyl)transferase] S-(2-methylpropanoyl)dihydrolipoyllysine (R02662, EC 2.3.1.168). Catalysed by 2-oxoisovalerate dehydrogenase E2 component (dihydrolipoyl transacylase): EXU30_19375.
  2-Methylpropanoyl-CoA => 2-Methylprop-2-enoyl-CoA. 2-Methylpropanoyl-CoA + Acceptor <=> 2-Methylprop-2-enoyl-CoA + Reduced acceptor (R02661, EC 1.3.8.7). Catalysed by acyl-CoA dehydrogenase: EXU30_10130.
  2-Methylprop-2-enoyl-CoA => (S)-3-Hydroxyisobutyryl-CoA. 2-Methylprop-2-enoyl-CoA + H2O <=> (S)-3-Hydroxyisobutyryl-CoA (R04224, EC 4.2.1.17). Catalysed by 3-hydroxyacyl-CoA dehydrogenase / enoyl-CoA hydratase / 3-hydroxybutyryl-CoA epimerase: fadJ; 3-hydroxyacyl-CoA dehydrogenase / enoyl-CoA hydratase / 3-hydroxybutyryl-CoA epimerase / enoyl-CoA isomerase: fadB.
  (S)-3-Hydroxyisobutyrate <=> (S)-Methylmalonate semialdehyde. (S)-3-Hydroxyisobutyrate + NAD+ <=> (S)-Methylmalonate semialdehyde + NADH + H+ (R05066, EC 1.1.1.31). Catalysed by 3-hydroxyisobutyrate dehydrogenase: mmsB (EXU30_17520).
  3-Methylcrotonyl-CoA <=> 3-Hydroxyisovaleryl-CoA. 3-Hydroxyisovaleryl-CoA <=> 3-Methylcrotonyl-CoA + H2O (R04137, EC 4.2.1.17). Catalysed by 3-hydroxyacyl-CoA dehydrogenase / enoyl-CoA hydratase / 3-hydroxybutyryl-CoA epimerase: fadJ; 3-hydroxyacyl-CoA dehydrogenase / enoyl-CoA hydratase / 3-hydroxybutyryl-CoA epimerase / enoyl-CoA isomerase: fadB.
  Acetoacetate <=> Acetoacetyl-CoA. Succinyl-CoA + Acetoacetate <=> Succinate + Acetoacetyl-CoA (R00410, EC 2.8.3.5). Catalysed by 3-oxoacid CoA-transferase subunit A: EXU30_15755; 3-oxoacid CoA-transferase subunit B: EXU30_15750.
  L-Valine <=> 3-Methyl-2-oxobutanoic acid. L-Valine + 2-Oxoglutarate <=> 3-Methyl-2-oxobutanoic acid + L-Glutamate (R01214, EC 2.6.1.42). Catalysed by branched-chain amino acid aminotransferase: EXU30_12815.
  L-Valine <=> 3-Methyl-2-oxobutanoic acid. L-Valine + H2O + NAD+ <=> 3-Methyl-2-oxobutanoic acid + Ammonia + NADH + H+ (R01434, EC 1.4.1.9). Catalysed by leucine dehydrogenase: EXU30_19120.
  2-Methyl-3-oxopropanoate => Propanoyl-CoA. 2-Methyl-3-oxopropanoate + CoA + NAD+ <=> Propanoyl-CoA + CO2 + NADH + H+ (R00922, EC 1.2.1.27). Catalysed by malonate-semialdehyde dehydrogenase (acetylating) / methylmalonate-semialdehyde dehydrogenase: EXU30_17500.
  L-Isoleucine <=> (S)-3-Methyl-2-oxopentanoic acid. L-Isoleucine + 2-Oxoglutarate <=> (S)-3-Methyl-2-oxopentanoic acid + L-Glutamate (R02199, EC 2.6.1.42). Catalysed by branched-chain amino acid aminotransferase: EXU30_12815.

Modules complete in this genome
  Leucine degradation, leucine => acetoacetate + acetyl-CoA (M00036)
